# RNA biosynthesis > transcriptional regulation > C2C2 transcription factor superfamily > GATA trancription factor families > transcription factor (A/B-GATA)

Organism: Quercus lobata
Source: MapMan bin assignment (PLAZA 5.0)

Genes assigned to this bin (15):
- GATA1 (GATA transcription factor 1)
- LOC115970795 (GATA transcription factor 21-like)
- LOC115971799 (GATA transcription factor 12-like)
- LOC115969307 (GATA transcription factor 5-like)
- LOC115953211 (GATA transcription factor 7-like)
- QL04p035839
- GATA19 (GATA transcription factor 19)
- LOC115964777 (GATA transcription factor 4-like)
- QL03p018017
- QL06p034159
- LOC115994972 (GATA transcription factor 15-like)
- GATA11 (GATA transcription factor 11)
- LOC115955947 (GATA transcription factor 8-like)
- LOC115971725 (GATA transcription factor 15-like)
- LOC115991970 (GATA transcription factor 9-like)

Identifier: 15.5.1.3.1
Parent bin: RNA biosynthesis > transcriptional regulation > C2C2 transcription factor superfamily > GATA trancription factor families
